# C5-Branched dibasic acid metabolism - Marivita sp. tig00000067
KEGG pathway matg00660
Organism: Marivita sp. tig00000067 (Prokaryotes > Bacteria > Alphaproteobacteria > Marivita)
Derived from the reference map by orthology, which does not show that the pathway is active here.
Class: Metabolism > Carbohydrate metabolism

[Isoleucine biosynthesis, pyruvate => 2-oxobutanoate (module M00535, partly present)]
(1) Pyruvate => (R)-2-Methylmalate. Reaction R07399. No gene is listed for this step.
(2) (R)-2-Methylmalate <=> 2-Methylmaleate. (R)-2-Methylmalate <=> 2-Methylmaleate + H2O (R03896, EC 4.2.1.35). Catalysed by 3-isopropylmalate/(R)-2-methylmalate dehydratase large subunit: leuC (ACMVPR_16965), leuC (ACMVPR_21130); 3-isopropylmalate/(R)-2-methylmalate dehydratase small subunit: leuD (ACMVPR_16960), leuD (ACMVPR_21135).
(3) 2-Methylmaleate <=> D-erythro-3-Methylmalate. 2-Methylmaleate + H2O <=> D-erythro-3-Methylmalate (R03898, EC 4.2.1.35). Catalysed by 3-isopropylmalate/(R)-2-methylmalate dehydratase large subunit: leuC; 3-isopropylmalate/(R)-2-methylmalate dehydratase small subunit: leuD.
(4) D-erythro-3-Methylmalate <=> 2-Oxobutanoate. 2-Oxobutanoate + CO2 + NADH + H+ <=> D-erythro-3-Methylmalate + NAD+ (R00994, EC 1.1.1.85). Catalysed by 3-isopropylmalate dehydrogenase: leuB (ACMVPR_16940).

[Further reactions]
Pyruvate => Parapyruvate. Parapyruvate <=> 2 Pyruvate (R00008, EC 4.1.3.17). Catalysed by 4-hydroxy-4-methyl-2-oxoglutarate aldolase: ACMVPR_11290.
Pyruvate => (S)-2-Acetolactate. (S)-2-Acetolactate + CO2 <=> 2 Pyruvate (R00226, EC 2.2.1.6). Catalysed by acetolactate synthase I/II/III large subunit: ACMVPR_03220, ACMVPR_03555, ACMVPR_04820, ACMVPR_13600, ACMVPR_15330; acetolactate synthase I/III small subunit: ilvN (ACMVPR_04815).
Propanoyl-CoA + Glyoxylate <=> L-erythro-3-Methylmalyl-CoA (R00934, EC 4.1.3.24). Catalysed by malyl-CoA/(S)-citramalyl-CoA lyase: ACMVPR_21485.
L-erythro-3-Methylmalyl-CoA <=> 2-Methylfumaryl-CoA. L-erythro-3-Methylmalyl-CoA <=> 2-Methylfumaryl-CoA + H2O (R05076, EC 4.2.1.148). Catalysed by 2-methylfumaryl-CoA hydratase: ACMVPR_20545.
Itaconate <=> Itaconyl-CoA. ATP + Itaconate + CoA <=> ADP + Orthophosphate + Itaconyl-CoA (R02404, EC 6.2.1.5). Catalysed by succinyl-CoA synthetase alpha subunit: sucD (ACMVPR_20495); succinyl-CoA synthetase beta subunit: sucC (ACMVPR_20505).
(3S)-Citramalyl-CoA <=> Pyruvate. (3S)-Citramalyl-CoA <=> Acetyl-CoA + Pyruvate (R00237, EC 4.1.3.25). Catalysed by malyl-CoA/(S)-citramalyl-CoA lyase: ACMVPR_21485.
